Pathway: mRNA surveillance pathway - Canis lupus familiaris (dog)
KEGG pathway cfa03015
Organism: Canis lupus familiaris (dog) (Eukaryotes > Animals > Mammals > Carnivora)
Derived from the reference map by orthology, which does not show that the pathway is active here.
Class: Genetic Information Processing > Translation

The mRNA surveillance pathway is a quality control mechanism that detects and degrades abnormal mRNAs. These pathways include nonsense-mediated mRNA decay (NMD), nonstop mRNA decay (NSD), and no-go decay (NGD). NMD is a mechanism that eliminates mRNAs containing premature translation-termination codons (PTCs). In vertebrates, PTCs trigger efficient NMD when located upstream of an exon junction complex (EJC). Upf3, together with Upf1 and Upf2, may signal the presence of the PTC to the 5'end of the transcript, resulting in decapping and rapid exonucleolytic digestion of the mRNA. In the NSD pathway, which targets mRNAs lacking termination codons, the ribosome is believed to translate through the 3' untranslated region and stall at the end of the poly(A) tail. NSD involves an eRF3-like protein, Ski7p, which is hypothesized to bind the empty A site of the ribosome and recruit the exosome to degrade the mRNA from the 3' end. NGD targets mRNAs with stalls in translation elongation for endonucleolytic cleavage in a process involving the Dom34 and Hbs1 proteins.

Interactions and regulation (reference wiring, genes placed by orthology)
* NCBP1 binds NCBP2L/NCBP2 and UPF1.
* NUDT21/100684233 [NUDT21] binds CPSF6/CPSF7.
* CLP1 binds PCF11.
* The complex of FIP1L1 + CPSF3 + CPSF2 + CPSF1 + CPSF4L/CPSF4 binds the complex of WDR33 + WDR82 + PPP1CC/PPP1CB/PPP1CA + SSU72/485220 [SSU72]/608299 [SSU72].
* NXF1 group (NXF1, NXF3, nuclear RNA export factor 2-like, NXF5, 100687327 [NXF]) binds NXT1/NXT2.
* SYMPK binds the complex of CSTF1 + CSTF2T + CSTF3.
* DAZAP1 group (DAZAP1, MSI2, MSI1, 102156482 [MSI]) binds PABPC1L2A group (PABPC1L2A, PABPC1L, PABPC4, PABPC4L, PABPC5, PABPC1).
* ETF1 binds the complex of UPF1 + UPF2 + UPF3B/UPF3A.
* The complex of UPF1 + UPF2 + UPF3B/UPF3A binds GSPT1.
* GSPT1 binds PABPC1L2A group.
* SMG1 binds PPP2CA group (PPP2CA, PPP2CB, PPP2R1B, PPP2R1A, PPP2R2A, PPP2R2B, PPP2R2D, PPP2R2C, PPP2R3B, PPP2R3C, PPP2R3A, PPP2R5E, PPP2R5C, PPP2R5D, PPP2R5B, PPP2R5A) and SMG7.
* SMG1 activates UPF1 by phosphorylation and binding.
* SMG7 binds SMG5 and UPF1.
* SMG5 binds UPF1.
* PPP2CA group binds SMG5 and SMG6.
* SMG6 binds UPF1.
* HBS1L binds PELO.

Genes
* RNMT (476200): mRNA cap guanine-N7 methyltransferase [K00565; EC 2.1.1.56]
* ETF1 (608717): eukaryotic peptide chain release factor subunit 1 [K03265]
* GSPT1 (479846): LOW QUALITY PROTEIN: eukaryotic peptide chain release factor GTP-binding subunit ERF3A isoform X1 [K03267]
* PPP2R1B (479444): serine/threonine-protein phosphatase 2A 65 kDa regulatory subunit A beta isoform isoform X1 [K03456]
* PPP2R1A (484335): serine/threonine-protein phosphatase 2A 65 kDa regulatory subunit A alpha isoform isoform X1 [K03456]
* PPP2R2A (477374): serine/threonine-protein phosphatase 2A 55 kDa regulatory subunit B alpha isoform isoform X6 [K04354]
* PPP2R2B (478053): serine/threonine-protein phosphatase 2A 55 kDa regulatory subunit B beta isoform isoform X2 [K04354]
* PPP2R2D (491587): serine/threonine-protein phosphatase 2A 55 kDa regulatory subunit B delta isoform isoform X2 [K04354]
* PPP2R2C (610262): protein phosphatase 2, regulatory subunit B, gamma isoform X2 [K04354]
* PPP2CA (403608): serine/threonine-protein phosphatase 2A catalytic subunit alpha isoform [K04382; EC 3.1.3.16]
* PPP2CB (482873): serine/threonine-protein phosphatase 2A catalytic subunit beta isoform [K04382; EC 3.1.3.16]
* SYMPK (476431): symplekin isoform X1 [K06100]
* PPP1CC (403557): serine/threonine-protein phosphatase PP1-gamma catalytic subunit [K06269; EC 3.1.3.16]
* PPP1CB (403558): serine/threonine-protein phosphatase PP1-beta catalytic subunit [K06269; EC 3.1.3.16]
* PPP1CA (403609): serine/threonine-protein phosphatase PP1-alpha catalytic subunit [K06269; EC 3.1.3.16]
* PELO (479338): protein pelota homolog [K06965]
* SMG1 (479832): serine/threonine-protein kinase SMG1 isoform X1 [K08873; EC 2.7.11.1]
* SMG6 (491199): telomerase-binding protein EST1A isoform X2 [K11124; EC 3.1.-.-]
* SMG5 (490414): protein SMG5 isoform X8 [K11125]
* PPP2R3B (100855509): LOW QUALITY PROTEIN: serine/threonine-protein phosphatase 2A regulatory subunit B'' subunit beta isoform X1 [K11583]
* PPP2R3C (480289): serine/threonine-protein phosphatase 2A regulatory subunit B'' subunit gamma isoform X2 [K11583]
* PPP2R3A (485672): serine/threonine-protein phosphatase 2A regulatory subunit B'' subunit alpha isoform X1 [K11583]
* PPP2R5E (480349): serine/threonine-protein phosphatase 2A 56 kDa regulatory subunit epsilon isoform isoform X3 [K11584]
* PPP2R5C (480436): serine/threonine-protein phosphatase 2A 56 kDa regulatory subunit gamma isoform isoform X2 [K11584]
* PPP2R5D (481806): serine/threonine-protein phosphatase 2A 56 kDa regulatory subunit delta isoform [K11584]
* PPP2R5B (483755): serine/threonine-protein phosphatase 2A 56 kDa regulatory subunit beta isoform isoform X2 [K11584]
* PPP2R5A (490280): serine/threonine-protein phosphatase 2A 56 kDa regulatory subunit alpha isoform [K11584]
* DDX39B (474839): DEAD (Asp-Glu-Ala-Asp) box polypeptide 39B [K12812; EC 5.6.2.7]
* ACIN1 (480247): apoptotic chromatin condensation inducer 1 [K12875]
* RBM8A (475827): RNA binding motif protein 8A [K12876]
* 100684102: protein mago nashi homolog [K12877]
* MAGOHB (477695): K12877 protein mago nashi [K12877]
* MAGOH (479562): mago-nashi homolog, proliferation-associated (Drosophila) [K12877]
* ALYREF (607948): Aly/REF export factor [K12881]
* NCBP1 (474772): nuclear cap binding protein subunit 1, 80kDa [K12882]
* NCBP2L (100684503): nuclear cap-binding protein subunit 2-like [K12883]
* NCBP2 (478603): nuclear cap binding protein subunit 2, 20kDa [K12883]
* EIF4A3 (475922): eukaryotic translation initiation factor 4A3 [K13025; EC 5.6.2.7]
* FUS (100856381): RNA-binding protein FUS isoform X1 [K13098]
* PNN (403907): pinin, desmosome associated protein [K13114]
* PABPC1L2A (119868207): polyadenylate-binding protein 1-like 2 [K13126]
* PABPC1L (477238): poly(A) binding protein, cytoplasmic 1-like [K13126]
* PABPC4 (482464): poly(A) binding protein, cytoplasmic 4 (inducible form) [K13126]
* PABPC4L (483825): uncharacterized LOC483825 [K13126]
* PABPC5 (492002): poly(A) binding protein, cytoplasmic 5 [K13126]
* PABPC1 (612751): poly(A) binding protein, cytoplasmic 1 [K13126]
* SRRM1 (478185): serine/arginine repetitive matrix 1 [K13171]
* RNGTT (481914): mRNA-capping enzyme isoform X2 [K13917; EC 2.7.7.50, 3.6.1.74]
* 100687327: LOW QUALITY PROTEIN: nuclear RNA export factor 2-like isoform X5 [K14284]
* NXF1 (483780): nuclear RNA export factor 1 [K14284]
* NXF3 (491441): nuclear RNA export factor 3 [K14284]
* nuclear RNA export factor 2-like (492024): K14284 nuclear RNA export factor 1/2 [K14284]
* nuclear RNA export factor 2-like (492026): K14284 nuclear RNA export factor 1/2 [K14284]
* nuclear RNA export factor 2-like (609814): K14284 nuclear RNA export factor 1/2 [K14284]
* NXF5 (609849): nuclear RNA export factor 5 [K14284]
* NXT1 (477132): NTF2-like export factor 1 [K14285]
* NXT2 (612945): nuclear transport factor 2-like export factor 2 [K14285]
* PYM1 (481101): within bgcn homolog (Drosophila) [K14294]
* CASC3 (480528): cancer susceptibility candidate 3 [K14323]
* SAP18 (609404): Sin3A-associated protein, 18kDa [K14324]
* RNPS1 (479880): RNA binding protein S1, serine-rich domain [K14325]
* UPF1 (476664): UPF1 regulator of nonsense transcripts homolog (yeast) [K14326; EC 5.6.2.5, 5.6.2.3]
* UPF2 (487130): UPF2 regulator of nonsense transcripts homolog (yeast) [K14327]
* UPF3B (481031): UPF3 regulator of nonsense transcripts homolog B (yeast) [K14328]
* UPF3A (607836): UPF3 regulator of nonsense transcripts homolog A (yeast) [K14328]
* PAPOLB (106558889): poly(A) polymerase beta [K14376; EC 2.7.7.19]
* PAPOLA (480430): poly(A) polymerase alpha isoform X1 [K14376; EC 2.7.7.19]
* PAPOLG (481382): poly(A) polymerase gamma isoform X1 [K14376; EC 2.7.7.19]
* PABPN1 (100170671): polyadenylate-binding protein 2 [K14396]
* PABPN1L (608851): LOW QUALITY PROTEIN: embryonic polyadenylate-binding protein 2 [K14396]
* 100684233: cleavage and polyadenylation specificity factor subunit 5-like [K14397]
* NUDT21 (478123): cleavage and polyadenylation specificity factor subunit 5 isoform X1 [K14397]
* CPSF6 (474441): cleavage and polyadenylation specificity factor subunit 6 isoform X1 [K14398]
* CPSF7 (476066): cleavage and polyadenylation specificity factor subunit 7 isoform X1 [K14398]
* CLP1 (610161): polyribonucleotide 5'-hydroxyl-kinase Clp1 [K14399; EC 2.7.1.78]
* PCF11 (476786): pre-mRNA cleavage complex 2 protein Pcf11 isoform X1 [K14400]
* CPSF1 (475126): cleavage and polyadenylation specificity factor subunit 1 isoform X1 [K14401]
* CPSF2 (480230): cleavage and polyadenylation specificity factor subunit 2 [K14402]
* CPSF3 (100856414): cleavage and polyadenylation specificity factor subunit 3 isoform X4 [K14403; EC 3.1.27.-]
* CPSF4L (106559223): LOW QUALITY PROTEIN: putative cleavage and polyadenylation specificity factor subunit 4-like protein [K14404]
* CPSF4 (489859): cleavage and polyadenylation specificity factor subunit 4 isoform X5 [K14404]
* FIP1L1 (612980): pre-mRNA 3'-end-processing factor FIP1 isoform X1 [K14405]
* CSTF1 (612933): cleavage stimulation factor subunit 1 [K14406]
* CSTF2T (119866251): cleavage stimulation factor subunit 2 tau variant isoform X4 [K14407]
* CSTF3 (475948): cleavage stimulation factor subunit 3 isoform X2 [K14408]
* SMG7 (480035): protein SMG7 isoform X2 [K14409]
* DAZAP1 (100683271): DAZ-associated protein 1 isoform X1 [K14411]
* 102156482: RNA-binding protein Musashi homolog 2 [K14411]
* MSI2 (475148): RNA-binding protein Musashi homolog 2 isoform X53 [K14411]
* MSI1 (611488): RNA-binding protein Musashi homolog 1 isoform X2 [K14411]
* HBS1L (476211): HBS1-like protein isoform X4 [K14416]
* WDR82 (484740): WD repeat-containing protein 82 [K14962]
* WDR33 (100856093): pre-mRNA 3' end processing protein WDR33 isoform X2 [K15542]
* SSU72 (479567): RNA polymerase II subunit A C-terminal domain phosphatase SSU72 [K15544; EC 3.1.3.16]
* 485220: RNA polymerase II subunit A C-terminal domain phosphatase SSU72-like isoform X1 [K15544; EC 3.1.3.16]
* 608299: RNA polymerase II subunit A C-terminal domain phosphatase SSU72-like [K15544; EC 3.1.3.16]
* DDX19B (479657): ATP-dependent RNA helicase DDX19B isoform X2 [K18655; EC 5.6.2.7]
* DDX19A (479658): ATP-dependent RNA helicase DDX19A isoform X2 [K18655; EC 5.6.2.7]
* GLE1 (480704): nucleoporin GLE1 isoform X1 [K18723]
* TARDBP (478234): TAR DNA-binding protein 43 isoform X1 [K23600]
